MapMan bin: misc > misc2;secondary metabolism > isoprenoids > carotenoids > carotenoid epsilon ring hydroxylase
Species: Chlamydomonas reinhardtii
Database: MapMan bin assignment (MapMan 3, JGI v5.5)
Parent bin: misc > misc2;secondary metabolism > isoprenoids > carotenoids

Genes assigned to this bin (3):
- CHLRE_02g142266v5 (uncharacterized protein)
- CHLRE_05g234100v5 (uncharacterized protein)
- CHLRE_07g354350v5 (uncharacterized protein)
